One subsystem of EMBL GEMs Novosphingobium rosa NBRC 15208, a genome-scale metabolic model of Novosphingobium rosa NBRC 15208: 6 reactions and 4 genes.
The model file names no subsystems; reactions are grouped by the subsystem or pathway that their identifiers have in BiGG, VMH, KEGG or MetaCyc, so a group may be only a fragment of its pathway.

reaction | equation | compartment | EC | gene rule | PMID
Acyl Carrier Protein Synthase | Coenzyme A + H2O → 2 H+ + Pantetheine 4'-phosphate + Adenosine 3',5'-bisphosphate | cytosol | 3.6.1.- | WP_068080213.1 | -
Oxygen Independent coproporphyrinogen-III oxidase | 2 S-Adenosyl-L-methionine + Coproporphyrinogen III + 2 Nicotinamide adenine dinucleotide phosphate - reduced + 2 Ferredoxin (oxidized form 4:2) → 2 CO2 + 2 5'-Deoxyadenosine + 2 H+ + 2 L-Methionine + 2 Nicotinamide adenine dinucleotide phosphate + Protoporphyrinogen IX + 2 Ferredoxin (reduced form 4:2) | cytosol | - | WP_068081931.1 | -
Hydroxymethylpyrimidine kinase (CTP) | 4-Amino-5-hydroxymethyl-2-methylpyrimidine + CTP → 4-Amino-2-methyl-5-phosphomethylpyrimidine + CDP + H+ | cytosol | - | WP_068091301.1 | -
Hydroxymethylpyrimidine kinase (UTP) | 4-Amino-5-hydroxymethyl-2-methylpyrimidine + UTP → 4-Amino-2-methyl-5-phosphomethylpyrimidine + H+ + UDP | cytosol | - | WP_068091301.1 | -
Hydroxymethylpyrimidine kinase (GTP) | 4-Amino-5-hydroxymethyl-2-methylpyrimidine + GTP → 4-Amino-2-methyl-5-phosphomethylpyrimidine + GDP + H+ | cytosol | - | WP_068091301.1 | -
Phosphopantothenate-cysteine ligase | D-4'-Phosphopantothenate + CTP + L-Cysteine → N-((R)-4-Phosphopantothenoyl)-L-cysteine + CDP + H+ + Phosphate | cytosol | 6.3.2.5 | WP_068090495.1 | -

Subsystem: Vitamins and Cofactor Biosynthesis